CTP biosynthesis via salvage pathway in Pelusios castaneus

Class: Pyrimidine metabolism. Proteins placed by automatic annotation (unreviewed entries).

Sub-pathway: CTP from cytidine
Step 1 of 3: uridine/cytidine kinase (EC 2.7.1.48). Genes: ENSPCEG00000016724.1 (A0A8C8SLY6)
  uridine + ATP = UMP + ADP + H(+) [RHEA:16825]
  cytidine + ATP = CMP + ADP + H(+) [RHEA:24674]
Step 1 of 3: uridine/cytidine kinase (EC 2.7.1.48). Genes: ENSPCEG00000001310.1 (A0A8C8R7Y6), ENSPCEG00000001592.1 (A0A8C8R947), ENSPCEG00000012535.1 (A0A8C8S8R3)
  cytidine + ATP = CMP + ADP + H(+) [RHEA:24674]
  uridine + ATP = UMP + ADP + H(+) [RHEA:16825]
